Organism: Dicaeum eximium. Proteins placed by automatic annotation (unreviewed entries).

Sub-pathway: AMP from 3',5'-cyclic AMP
Step 1 of 1: 3',5'-cyclic-AMP phosphodiesterase (EC 3.1.4.53). Genes: Pde4d_0 (DICEXI_R02495, A0A7K9JWU8), Pde4b (DICEXI_R01312, A0A7K9K955)
  3',5'-cyclic AMP + H2O = AMP + H(+) [RHEA:25277]

Not placed at a step:
Other members. Genes: Pde8a (DICEXI_R06142, A0A7K9JN47)

Pathway: 3',5'-cyclic AMP degradation (purine metabolism) in Dicaeum eximium.
